FMN biosynthesis in Hyphomonas pacifica

Class: Cofactor biosynthesis. Proteins placed by automatic annotation (unreviewed entries).

Sub-pathway: FMN from riboflavin (ATP route)
Step 1 of 1: riboflavin kinase (EC 2.7.1.26); FAD synthase (EC 2.7.7.2). Genes: HY3_04230 (A0A062U029)
  riboflavin + ATP = FMN + ADP + H(+) [RHEA:14357]
  FMN + ATP + H(+) = FAD + diphosphate [RHEA:17237]
